Ciclev10015893m.g targets
Citrus clementina, PlantRegMap

Method: promoter scan with the factor's binding motif, no further support

Genes with the motif in their promoter (181):
Ciclev10002532m.g, Ciclev10000826m.g, Ciclev10033312m.g, Ciclev10003790m.g, Ciclev10027311m.g, Ciclev10002888m.g, Ciclev10022219m.g, Ciclev10013931m.g, Ciclev10003681m.g, Ciclev10010851m.g, Ciclev10015568m.g, Ciclev10032960m.g, Ciclev10009041m.g, Ciclev10033970m.g, Ciclev10023385m.g, Ciclev10001298m.g, Ciclev10015989m.g, Ciclev10033914m.g, Ciclev10014995m.g, Ciclev10011053m.g, Ciclev10008762m.g, Ciclev10025078m.g, Ciclev10018741m.g, Ciclev10004569m.g, Ciclev10031679m.g,
Ciclev10029568m.g, Ciclev10024157m.g, Ciclev10033773m.g, Ciclev10027229m.g, Ciclev10017176m.g, Ciclev10000096m.g, Ciclev10028046m.g, Ciclev10012223m.g, Ciclev10021400m.g, Ciclev10019222m.g, Ciclev10000600m.g, Ciclev10016957m.g, Ciclev10023719m.g, Ciclev10026245m.g, Ciclev10031756m.g, Ciclev10003102m.g, Ciclev10017528m.g, Ciclev10011109m.g, Ciclev10004585m.g, Ciclev10032014m.g, Ciclev10022696m.g, Ciclev10019563m.g, Ciclev10007066m.g, Ciclev10001679m.g, Ciclev10026010m.g,
Ciclev10007989m.g, Ciclev10020026m.g, Ciclev10013709m.g, Ciclev10015930m.g, Ciclev10011634m.g, Ciclev10024369m.g, Ciclev10031908m.g, Ciclev10000893m.g, Ciclev10017971m.g, Ciclev10023913m.g, Ciclev10020013m.g, Ciclev10020693m.g, Ciclev10015679m.g, Ciclev10012015m.g, Ciclev10016008m.g, Ciclev10017580m.g, Ciclev10017527m.g, Ciclev10017479m.g, Ciclev10010392m.g, Ciclev10018309m.g, Ciclev10014760m.g, Ciclev10019240m.g, Ciclev10018550m.g, Ciclev10029094m.g, Ciclev10003430m.g,
Ciclev10029703m.g, Ciclev10014140m.g, Ciclev10009661m.g, Ciclev10000690m.g, Ciclev10010951m.g, Ciclev10001037m.g, Ciclev10024409m.g, Ciclev10021151m.g, Ciclev10018325m.g, Ciclev10018762m.g, Ciclev10026991m.g, Ciclev10030798m.g, Ciclev10030544m.g, Ciclev10010575m.g, Ciclev10018041m.g, Ciclev10002613m.g, Ciclev10002089m.g, Ciclev10007765m.g, Ciclev10021617m.g, Ciclev10031793m.g, Ciclev10007741m.g, Ciclev10013967m.g, Ciclev10027414m.g, Ciclev10016637m.g, Ciclev10000417m.g,
Ciclev10003677m.g, Ciclev10026976m.g, Ciclev10025915m.g, Ciclev10020604m.g, Ciclev10023843m.g, Ciclev10009836m.g, Ciclev10011294m.g, Ciclev10013218m.g, Ciclev10010422m.g, Ciclev10009083m.g, Ciclev10002601m.g, Ciclev10022928m.g, Ciclev10024243m.g, Ciclev10017447m.g, Ciclev10004642m.g, Ciclev10021410m.g, Ciclev10026487m.g, Ciclev10013696m.g, Ciclev10013392m.g, Ciclev10026909m.g, Ciclev10025767m.g, Ciclev10024533m.g, Ciclev10014511m.g, Ciclev10030694m.g, Ciclev10024505m.g,
Ciclev10014843m.g, Ciclev10028842m.g, Ciclev10030702m.g, Ciclev10031532m.g, Ciclev10030024m.g, Ciclev10025453m.g, Ciclev10012730m.g, Ciclev10005061m.g, Ciclev10017041m.g, Ciclev10025586m.g, Ciclev10028956m.g, Ciclev10019627m.g, Ciclev10017694m.g, Ciclev10013959m.g, Ciclev10016013m.g, Ciclev10003686m.g, Ciclev10001407m.g, Ciclev10000935m.g, Ciclev10009963m.g, Ciclev10004724m.g, Ciclev10021307m.g, Ciclev10004162m.g, Ciclev10006180m.g, Ciclev10003982m.g, Ciclev10014506m.g,
Ciclev10026096m.g, Ciclev10014508m.g, Ciclev10027113m.g, Ciclev10004621m.g, Ciclev10010287m.g, Ciclev10024220m.g, Ciclev10022249m.g, Ciclev10003668m.g, Ciclev10029691m.g, Ciclev10000688m.g, Ciclev10027323m.g, Ciclev10021781m.g, Ciclev10005095m.g, Ciclev10003987m.g, Ciclev10002538m.g, Ciclev10000175m.g, Ciclev10003034m.g, Ciclev10005101m.g, Ciclev10003967m.g, Ciclev10028654m.g, Ciclev10025309m.g, Ciclev10013115m.g, Ciclev10017999m.g, Ciclev10019444m.g, Ciclev10008418m.g,
Ciclev10017955m.g, Ciclev10027222m.g, Ciclev10012055m.g, Ciclev10020540m.g, Ciclev10027059m.g, Ciclev10026062m.g
